Path2Models BMID000000141588: Nicotinate and nicotinamide metabolism
Organism: Meyerozyma guilliermondii (strain ATCC 6260 / CBS 566 / DSM 6381 / JCM 1539 / NBRC 10279 / NRRL Y-324)
16 reactions and 13 genes.
The model assigns no subsystems; reactions are grouped by the KEGG pathway of their KEGG reaction, so a group may be only a fragment of its pathway. Arrows are two-way because the pipeline did not curate directions.

1. Nicotinate-nucleotide:pyrophosphate phosphoribosyltransferase (carboxylating), EC 2.4.2.19
   2 H(+) + 5-phosphoribosyl diphosphate + quinolinate(2-) <-> diphosphate(3-) + CO(2) + nicotinate beta-D-ribonucleotide  (intracellular)
   Genes: PGUG_03129
   KEGG R03348

2. Nicotinate D-ribonucleotide phosphohydrolase, EC 3.1.3.5
   nicotinate beta-D-ribonucleotide + H2O <-> beta-D-ribosylnicotinate + phosphate  (intracellular)
   Genes: PGUG_01120 or PHO100
   KEGG R03346

3. ATP:beta-D-ribosylnicotinate 5-phosphotransferase, EC 2.7.1.173
   H(+) + nicotinate beta-D-ribonucleotide + ADP <-> beta-D-ribosylnicotinate + ATP  (intracellular)
   Genes: PGUG_00337
   KEGG R03347

4. Nicotinate D-ribonucleoside:orthophosphate ribosyltransferase, EC 2.4.2.1
   H(+) + nicotinate + alpha-D-ribose 1-phosphate(2-) <-> beta-D-ribosylnicotinate + phosphate  (intracellular)
   Genes: PNP1
   KEGG R02295

5. nicotinate D-ribonucleoside ribohydrolase, EC 3.2.2.3
   H(+) + nicotinate + beta-D-ribose <-> beta-D-ribosylnicotinate + H2O  (intracellular)
   Genes: PGUG_03738
   KEGG R10046

6. ATP:nicotinamide-nucleotide adenylyltransferase, EC 2.7.7.1, 2.7.7.18
   H(+) + nicotinate beta-D-ribonucleotide + ATP <-> diphosphate(3-) + deamido-NAD(2-)  (intracellular)
   Genes: PGUG_01146
   KEGG R03005

7. Deamido-NAD+:L-glutamine amido-ligase (AMP-forming), EC 6.3.1.5, 6.3.5.1
   H2O + ATP + deamido-NAD(2-) + L-glutamine zwitterion <-> H(+) + diphosphate(3-) + AMP + NAD(+) + L-glutamate  (intracellular)
   Genes: PGUG_04938
   KEGG R00257

8. ATP:nicotinamide-nucleotide adenylyltransferase, EC 2.7.7.1, 2.7.7.18
   H(+) + ATP + beta-nicotinamide D-ribonucleotide <-> diphosphate(3-) + NAD(+)  (intracellular)
   Genes: PGUG_01146
   KEGG R00137

9. NAD nucleosidase, mitochondrial, EC 3.2.2.5, 3.2.2.6, 3.5.1.-
   H2O + NAD(+) <-> H(+) + nicotinamide + ADP-D-ribose  (intracellular)
   Genes: HST3 or HST2 or PGUG_03325
   KEGG R00102

10. Nicotinamide amidohydrolase, EC 3.5.1.19
   H2O + nicotinamide <-> NH4(+) + nicotinate  (intracellular)
   Genes: PNC1
   KEGG R01268

11. Nicotinate D-ribonucleotide:diphosphate phosphoribosyltransferase, EC 2.4.2.11
   H(+) + nicotinate + 5-phosphoribosyl diphosphate <-> diphosphate(3-) + nicotinate beta-D-ribonucleotide  (intracellular)
   Genes: NPT1
   KEGG R01724

12. deamido-NAD+:ammonia ligase (AMP-forming), EC 6.3.1.5, 6.3.5.1
   H(+) + diphosphate(3-) + AMP + NAD(+) <-> NH4(+) + ATP + deamido-NAD(2-)  (intracellular)
   Genes: PGUG_04938
   KEGG R00189

13. N-Ribosylnicotinamide:orthophosphate ribosyltransferase, EC 2.4.2.1
   H(+) + nicotinamide + alpha-D-ribose 1-phosphate(2-) <-> beta-nicotinamide D-riboside + phosphate  (intracellular)
   Genes: PNP1
   KEGG R02294

14. Nicotinamide ribonucleotide phosphohydrolase, EC 3.1.3.5
   H2O + beta-nicotinamide D-ribonucleotide <-> beta-nicotinamide D-riboside + phosphate  (intracellular)
   Genes: PGUG_01120 or PHO100
   KEGG R02323

15. ATP:N-ribosylnicotinamide 5'-phosphotransferase, EC 2.7.1.22
   H(+) + beta-nicotinamide D-ribonucleotide + ADP <-> beta-nicotinamide D-riboside + ATP  (intracellular)
   Genes: PGUG_00337
   KEGG R02324

16. N-ribosylnicotinamide ribohydrolase, EC 3.2.2.1, 3.2.2.3
   H(+) + nicotinamide + beta-D-ribose <-> beta-nicotinamide D-riboside + H2O  (intracellular)
   Genes: PGUG_03738
   KEGG R01273